Organism: Hordeum vulgare
Source: MapMan bin assignment (PLAZA 5.0)

Genes assigned to this bin (1):
- Horvu_MOREX_5H01G281900

MapMan bin: Vesicle trafficking > post-Golgi trafficking > vesicle tethering > RAB-GTPase membrane association > RAB-GDI displacement factor (GDF) activities > H-class Rab-GDF protein
Identifier: 22.3.4.4.3.3
Parent bin: Vesicle trafficking > post-Golgi trafficking > vesicle tethering > RAB-GTPase membrane association > RAB-GDI displacement factor (GDF) activities
